Pathway: Glutathione metabolism - Natrialbaceae archaeon AArc-T1-2
KEGG pathway nara00480
Organism: Natrialbaceae archaeon AArc-T1-2 (Prokaryotes > Archaea > Methanobacteriota > Natrarchaeobaculum)
Projected from a reference pathway through KEGG orthologs, so not all of it need apply to this organism.
Class: Metabolism > Metabolism of other amino acids

Reactions:
- L-Glutamate => gamma-L-Glutamyl-L-cysteine. ATP + L-Glutamate + L-Cysteine <=> ADP + Orthophosphate + gamma-L-Glutamyl-L-cysteine (R00894, EC 6.3.2.2). Catalysed by glutamate---cysteine ligase / carboxylate-amine ligase: QQ977_11365.
- Glutathione => Cys-Gly + L-Glutamate. Glutathione + H2O <=> Cys-Gly + L-Glutamate (R00494, EC 3.4.19.13). Catalysed by gamma-glutamyltranspeptidase / glutathione hydrolase: ggt (QQ977_15225).
- Glutathione + L-Amino acid => (5-L-Glutamyl)-L-amino acid + Cys-Gly. Glutathione + L-Amino acid <=> Cys-Gly + (5-L-Glutamyl)-L-amino acid (R01262, EC 2.3.2.2). Catalysed by gamma-glutamyltranspeptidase / glutathione hydrolase: ggt.
- R-S-Glutathione => R-S-Cysteinylglycine + L-Glutamate. R-S-Glutathione + H2O <=> R-S-Cysteinylglycine + L-Glutamate (R03916, EC 2.3.2.2). Catalysed by gamma-glutamyltranspeptidase / glutathione hydrolase: ggt.
- NADP+ => NADPH. Isocitrate + NADP+ <=> 2-Oxoglutarate + CO2 + NADPH + H+ (R00267, EC 1.1.1.42). Catalysed by isocitrate dehydrogenase: icd (QQ977_05250).
- NADP+ => NADPH. 6-Phospho-D-gluconate + NADP+ <=> D-Ribulose 5-phosphate + CO2 + NADPH + H+ (R01528, EC 1.1.1.44). Catalysed by 6-phosphogluconate dehydrogenase: gnd (QQ977_15735).
